Organism: Daucus carota
Source: MapMan bin assignment (PLAZA 5.0)

Genes assigned to this bin (2):
- DCAR_000686
- DCAR_024140

MapMan bin: RNA processing > pre-mRNA splicing > spliceosome-associated non-snRNP factor activities > splicing factor (RSZ21/22)
Identifier: 16.2.6.4
Parent bin: RNA processing > pre-mRNA splicing > spliceosome-associated non-snRNP factor activities
